Organism: Vitis vinifera
Source: GrapeCyc enzyme list, placed on PMN pathways by enzyme name (computationally predicted pathway/genome database)

Reaction steps:
1. H+ + L-citrulline + phosphate <=> L-ornithine + carbamoyl phosphate (EC 2.1.3.3)
   enzyme: ornithine carbamoyltransferase, encoded by Vitvi18g00986
2. carbamoyl phosphate + ADP <=> carbamate + ATP (EC 2.7.2)
   no enzyme is linked to this step in the database
3. carbamate + 2 H+ => CO2 + ammonium (EC 4.2.1.104; spontaneous)

Genes (1): Vitvi18g00986

Pathway name: L-citrulline degradation

Identifier: CITRULLINE-DEG-PWY
Pathway class: Other Amino Acid Degradation
Evidence in the reference record: computational

Summary (from the reference record of this pathway):
General background: The citrulline degradation pathway is widely distributed among prokaryotic organisms but occurs also in eukaryotic organisms, often associated with the degradation of arginine into citrulline (e.g. arginine degradation VI (arginase 2 pathway)). About the pathway: The enzymes of this pathway, as well as arginine deiminase, have also been found in Arabidopsis thaliana, and it was shown that Arabidopsis chloroplasts can metabolize arginine and citrulline all the way to CO2. However, since Arabidopsis rarely encounters exogenous citrulline, it is thought that in this organism the pathway may serve as a means for extracting nitrogen from endogenous sources [PMID 8278506]. Organisms that employ this pathway use the enzyme ornithine carbamoyltransferase to convert L-citrulline to L-ornithine and carbamoyl-phosphate. The latter is then broken into ammonia and CO2 in an ATP-forming reaction, catalyzed by the enzyme carbamate kinase. The ornithine carbamoyltransferase (OTC) has been identified from a T-DNA-tagged mutant of Arabidopsis and has been shown to be encoded by a gene that overlaps with another, unrelated gene (AUL1), one of the rare cases of gene convergence observed in Arabidopsis [PMID 10561504]. Ornithine carbamoyltransferase has also been cloned from other plant sources such as Pisum sativum [PMID 8914525] and Canavalia lineata [PMID 10987149] [PMID 11575720].
